Peptidoglycan recycling in Paenibacillus pinisoli

Class: Cell wall biogenesis. Proteins placed by automatic annotation (unreviewed entries).

Member: anhydro-N-acetylmuramic acid kinase (EC 2.7.1.170). Genes: anmK (D3P09_23655, A0A3A6PBV6)
  1,6-anhydro-N-acetyl-beta-muramate + ATP + H2O = N-acetyl-D-muramate 6-phosphate + ADP + H(+) [RHEA:24952]
